Asparagine biosynthesis in Halalkalibacter krulwichiae AM31D

Genome GCF_002109385.1 (Bacilli); 1 of 2 orthologous groups present.

- AsnB, Asparagine synthetase B (glutamine-hydrolyzing) (COG0367; EC 6.3.5.4): BkAM31D_RS05640 (WP_066153959.1, 615 aa), BkAM31D_RS05915 (WP_066154107.1, 634 aa)
Not found in this genome: AsnA (COG2502)
